Pathway: Phenylalanine metabolism - Thalassococcus sp. S3
KEGG pathway thaa00360
Organism: Thalassococcus sp. S3 (Prokaryotes > Bacteria > Alphaproteobacteria > Thalassococcus)
Projected from a reference pathway through KEGG orthologs, so not all of it need apply to this organism.
Class: Metabolism > Amino acid metabolism

Phenylacetate degradation, phenylaxetate => acetyl-CoA/succinyl-CoA (module M00878, partly present)
1. Phenylacetic acid => Phenylacetyl-CoA. ATP + Phenylacetic acid + CoA <=> AMP + Diphosphate + Phenylacetyl-CoA (R02539, EC 6.2.1.30). Catalysed by phenylacetate-CoA ligase: paaF (CFI11_01410).
2. Phenylacetyl-CoA => 2-(1,2-Epoxy-1,2-dihydrophenyl)acetyl-CoA. Phenylacetyl-CoA + Oxygen + NADPH + H+ <=> 2-(1,2-Epoxy-1,2-dihydrophenyl)acetyl-CoA + H2O + NADP+ (R09838, EC 1.14.13.149). Catalysed by ring-1,2-phenylacetyl-CoA epoxidase subunit PaaA: CFI11_00775; ring-1,2-phenylacetyl-CoA epoxidase subunit PaaB: CFI11_00780; ring-1,2-phenylacetyl-CoA epoxidase subunit PaaC: paaI (CFI11_00785); ring-1,2-phenylacetyl-CoA epoxidase subunit PaaD: paaJ (CFI11_00790); ring-1,2-phenylacetyl-CoA epoxidase subunit PaaE: CFI11_00800.
3. 2-(1,2-Epoxy-1,2-dihydrophenyl)acetyl-CoA <=> 2-Oxepin-2(3H)-ylideneacetyl-CoA (R09837, EC 5.3.3.18). Catalysed by 2-(1,2-epoxy-1,2-dihydrophenyl)acetyl-CoA isomerase: CFI11_05365, CFI11_13395.
4. 2-Oxepin-2(3H)-ylideneacetyl-CoA => 3-Oxo-5,6-dehydrosuberyl-CoA semialdehyde. 2-Oxepin-2(3H)-ylideneacetyl-CoA + H2O <=> 3-Oxo-5,6-dehydrosuberyl-CoA semialdehyde (R09836, EC 3.3.2.12). Catalysed by oxepin-CoA hydrolase / 3-oxo-5,6-dehydrosuberyl-CoA semialdehyde dehydrogenase: CFI11_01425.
5. 3-Oxo-5,6-dehydrosuberyl-CoA semialdehyde => 3-Oxo-5,6-dehydrosuberyl-CoA. 3-Oxo-5,6-dehydrosuberyl-CoA semialdehyde + NADP+ + H2O <=> 3-Oxo-5,6-dehydrosuberyl-CoA + NADPH + H+ (R09820, EC 1.2.1.91). Catalysed by oxepin-CoA hydrolase / 3-oxo-5,6-dehydrosuberyl-CoA semialdehyde dehydrogenase: CFI11_01425.
6. 3-Oxo-5,6-dehydrosuberyl-CoA => 5-Carboxy-2-pentenoyl-CoA. 3-Oxo-5,6-dehydrosuberyl-CoA + CoA <=> 5-Carboxy-2-pentenoyl-CoA + Acetyl-CoA (R09839, EC 2.3.1.223). Catalysed by 2-(1,2-epoxy-1,2-dihydrophenyl)acetyl-CoA isomerase: CFI11_05365, CFI11_13395.
7. 5-Carboxy-2-pentenoyl-CoA => (3S)-3-Hydroxyadipyl-CoA. Reaction R06942. No gene is listed for this step.
8. (3S)-3-Hydroxyadipyl-CoA => 3-Oxoadipyl-CoA. (3S)-3-Hydroxyadipyl-CoA + NAD+ <=> 3-Oxoadipyl-CoA + NADH + H+ (R06941, EC 1.1.1.157). Catalysed by 3-hydroxybutyryl-CoA dehydrogenase: CFI11_02235.
9. 3-Oxoadipyl-CoA => Succinyl-CoA. Reaction R00829. No gene is listed for this step.

Trans-cinnamate degradation, trans-cinnamate => acetyl-CoA (module M00545, partly present)
1. trans-Cinnamate => cis-3-(3-Carboxyethenyl)-3,5-cyclohexadiene-1,2-diol. trans-Cinnamate + Oxygen + NADH + H+ <=> cis-3-(3-Carboxyethenyl)-3,5-cyclohexadiene-1,2-diol + NAD+ (R06783, EC 1.14.12.19). Catalysed by 3-phenylpropionate/trans-cinnamate dioxygenase ferredoxin reductase component: CFI11_18195.
2. cis-3-(3-Carboxyethenyl)-3,5-cyclohexadiene-1,2-diol => trans-2,3-Dihydroxycinnamate. Reaction R06785. No gene is listed for this step.
3. From the substrate of step 1: trans-Cinnamate => trans-3-Hydroxycinnamate. Reaction R06781. No gene is listed for this step.
4. trans-3-Hydroxycinnamate => trans-2,3-Dihydroxycinnamate. trans-3-Hydroxycinnamate + Oxygen + NADH + H+ <=> trans-2,3-Dihydroxycinnamate + H2O + NAD+ (R06787, EC 1.14.13.127). Catalysed by 3-(3-hydroxy-phenyl)propionate hydroxylase: CFI11_12530, CFI11_20925.
5. trans-2,3-Dihydroxycinnamate => 2-Hydroxy-6-ketononatrienedioate. Reaction R06788. No gene is listed for this step.
6. 2-Hydroxy-6-ketononatrienedioate => 2-Hydroxy-2,4-pentadienoate. Reaction R06789. No gene is listed for this step.
7. 2-Hydroxy-2,4-pentadienoate => 4-Hydroxy-2-oxopentanoate. 2-Hydroxy-2,4-pentadienoate + H2O <=> 4-Hydroxy-2-oxopentanoate (R02601, EC 4.2.1.80). Catalysed by 2-keto-4-pentenoate hydratase: CFI11_19405.
8. 4-Hydroxy-2-oxopentanoate => Acetaldehyde. Acetaldehyde + Pyruvate <=> 4-Hydroxy-2-oxopentanoate (R00750, EC 4.1.3.39). Catalysed by 4-hydroxy 2-oxovalerate aldolase: dmpG (CFI11_19395).
9. Acetaldehyde <=> Acetyl-CoA. Acetaldehyde + CoA + NAD+ <=> Acetyl-CoA + NADH + H+ (R00228, EC 1.2.1.10). Catalysed by acetaldehyde dehydrogenase: CFI11_19400.

Further reactions
* 3-(3-Hydroxyphenyl)propanoic acid => 3-(2,3-Dihydroxyphenyl)propanoate. 3-(3-Hydroxyphenyl)propanoic acid + Oxygen + NADH + H+ <=> 3-(2,3-Dihydroxyphenyl)propanoate + H2O + NAD+ (R06786, EC 1.14.13.127). Catalysed by 3-(3-hydroxy-phenyl)propionate hydroxylase: CFI11_12530, CFI11_20925.
* Phenylpropanoate => cis-3-(Carboxy-ethyl)-3,5-cyclo-hexadiene-1,2-diol. Phenylpropanoate + Oxygen + NADH + H+ <=> cis-3-(Carboxy-ethyl)-3,5-cyclo-hexadiene-1,2-diol + NAD+ (R06782, EC 1.14.12.19). Catalysed by 3-phenylpropionate/trans-cinnamate dioxygenase ferredoxin reductase component: CFI11_18195.
* Phenylacetyl-CoA => Phenylacetic acid. Phenylacetyl-CoA + H2O <=> Phenylacetic acid + CoA (R09840, EC 3.1.2.-). Catalysed by acyl-CoA thioesterase: paaD (CFI11_01420).
* Phenylpyruvate <=> L-Phenylalanine. L-Phenylalanine + 2-Oxoglutarate <=> Phenylpyruvate + L-Glutamate (R00694, EC 2.6.1.1, 2.6.1.9). Catalysed by aspartate aminotransferase: CFI11_16530; aspartate aminotransferase: CFI11_18265; histidinol-phosphate aminotransferase: CFI11_06545, CFI11_07850.
* Phenylpyruvate => 2-Hydroxyphenylacetate. Phenylpyruvate + Oxygen <=> 2-Hydroxyphenylacetate + CO2 (R01372, EC 1.13.11.27). Catalysed by 4-hydroxyphenylpyruvate dioxygenase: hppD (CFI11_14545).
* D-Phenylalanine <=> Phenylpyruvate. D-Phenylalanine + 2-Oxoglutarate <=> Phenylpyruvate + D-Glutamate (R01582, EC 2.6.1.21). Catalysed by D-alanine transaminase: CFI11_04085.
* 2-Phenylacetamide => Phenylacetic acid. 2-Phenylacetamide + H2O <=> Phenylacetic acid + Ammonia (R02540, EC 3.5.1.4). Catalysed by amidase: CFI11_05685, CFI11_06260, CFI11_07370, CFI11_09540, CFI11_20205.
* L-Phenylalanine => 2-Phenylacetamide. L-Phenylalanine + Oxygen <=> 2-Phenylacetamide + CO2 (R00698, EC 1.11.1.21). Catalysed by catalase-peroxidase: katG (CFI11_15030).
* L-Phenylalanine => Phenethylamine. L-Phenylalanine <=> Phenethylamine + CO2 (R00699, EC 4.1.1.28). Catalysed by aromatic-L-amino-acid/L-tryptophan decarboxylase: CFI11_01610.
* Phenethylamine <=> Phenylacetaldehyde. Phenethylamine + Oxygen + H2O <=> Phenylacetaldehyde + Ammonia + Hydrogen peroxide (R02613, EC 1.4.3.21, 1.4.3.4). Catalysed by monoamine oxidase: CFI11_06345; primary-amine oxidase: CFI11_06270.

Compounds on the reference map, across all species
Pyruvate; Acetyl-CoA; Succinate; L-Phenylalanine; L-Tyrosine; Acetaldehyde; Succinyl-CoA; Fumarate; Phenylpyruvate; trans-Cinnamate; Benzoyl-CoA; Phenylacetyl-CoA; 2-Hydroxy-2,4-pentadienoate; Phenylacetaldehyde; 4-Hydroxyphenylacetate; 3-(2-Hydroxyphenyl)propanoate; trans-2-Hydroxycinnamate; alpha-Oxo-benzeneacetic acid; 3-Oxoadipyl-CoA; D-Phenylalanine; 2-Phenylacetamide; 2-Hydroxy-3-phenylpropenoate; N-Acetyl-L-phenylalanine; 4-Hydroxy-2-oxopentanoate; 3-(2,3-Dihydroxyphenyl)propanoate; Phenylacetylglutamine; 2-Hydroxy-6-oxonona-2,4-diene-1,9-dioate; Phenethylamine; 3-Hydroxyphenylacetate; Phenylacetylglycine; Phenyllactate; Phenylpropanoate; 2-Hydroxyphenylacetate; Phenylethyl alcohol; 2,6-Dihydroxyphenylacetate; Phenylacetic acid; 3-(3-Hydroxyphenyl)propanoic acid; cis-3-(Carboxy-ethyl)-3,5-cyclo-hexadiene-1,2-diol; trans-3-Hydroxycinnamate; cis-3-(3-Carboxyethenyl)-3,5-cyclohexadiene-1,2-diol; trans-2,3-Dihydroxycinnamate; 2-Hydroxy-6-ketononatrienedioate; 5-Carboxy-2-pentenoyl-CoA; (3S)-3-Hydroxyadipyl-CoA; Phenylglyoxylyl-CoA; 3-Oxo-5,6-dehydrosuberyl-CoA; 3-Oxo-5,6-dehydrosuberyl-CoA semialdehyde; 2-Oxepin-2(3H)-ylideneacetyl-CoA; 2-(1,2-Epoxy-1,2-dihydrophenyl)acetyl-CoA; Polyporic acid; Ascocorynin

Related pathways
* Glycolysis / Gluconeogenesis; Citrate cycle (TCA cycle); Tyrosine metabolism; Benzoate degradation; Phenylalanine, tyrosine and tryptophan biosynthesis; Styrene degradation
